Ubiquinone biosynthesis in Pandoraea captiosa

Class: Cofactor biosynthesis. Proteins placed by automatic annotation (unreviewed entries).

Member: chorismate lyase (EC 4.1.3.40). Genes: ubiC (PCA31118_02779, A0A5E5A4P5)
  chorismate = 4-hydroxybenzoate + pyruvate [RHEA:16505]
Member: 4-hydroxybenzoate polyprenyltransferase (EC 2.5.1.39). Genes: ubiA (PCA31118_02234, A0A5E5A1R2)
  all-trans-octaprenyl diphosphate + 4-hydroxybenzoate = 4-hydroxy-3-(all-trans-octaprenyl)benzoate + diphosphate [RHEA:27782]
Member: 2-methoxy-6-polyprenyl-1,4-benzoquinol methylase (EC 2.1.1.201); demethylmenaquinone methyltransferase (EC 2.1.1.163). Genes: ubiE (PCA31118_02060, A0A5E4ZWA0)
  a 2-methoxy-6-(all-trans-polyprenyl)benzene-1,4-diol + S-adenosyl-L-methionine = a 5-methoxy-2-methyl-3-(all-trans-polyprenyl)benzene-1,4-diol + S-adenosyl-L-homocysteine + H(+) [RHEA:28286]
  a 2-demethylmenaquinol + S-adenosyl-L-methionine = a menaquinol + S-adenosyl-L-homocysteine + H(+) [RHEA:42640]
Member: 4-hydroxy-3-polyprenylbenzoate decarboxylase (EC 4.1.1.98). Genes: ubiD (PCA31118_03155, A0A5E5A6S8)
  a 4-hydroxy-3-(all-trans-polyprenyl)benzoate + H(+) = a 2-(all-trans-polyprenyl)phenol + CO2 [RHEA:41680]
Member: 3-demethylubiquinol 3-O-methyltransferase (EC 2.1.1.64); 2-polyprenyl-6-hydroxyphenol methylase (EC 2.1.1.222). Genes: ubiG (PCA31118_02715, A0A5E5A744)
  a 3-demethylubiquinol + S-adenosyl-L-methionine = a ubiquinol + S-adenosyl-L-homocysteine + H(+) [RHEA:44380]
  a 3-(all-trans-polyprenyl)benzene-1,2-diol + S-adenosyl-L-methionine = a 2-methoxy-6-(all-trans-polyprenyl)phenol + S-adenosyl-L-homocysteine + H(+) [RHEA:31411]
Member: 3-demethoxyubiquinol 3-hydroxylase (EC 1.14.99.60). Genes: coq7 (PCA31118_05302, A0A5E5AUS3)
  a 5-methoxy-2-methyl-3-(all-trans-polyprenyl)benzene-1,4-diol + AH2 + O2 = a 3-demethylubiquinol + A + H2O [RHEA:50908]
Other members. Genes: ubiK (PCA31118_01691, A0A5E4ZWM9), ubiB (PCA31118_02063, A0A5E4ZZD7), ubiJ (PCA31118_02062, A0A5E5A0B2), PCA31118_02617 (A0A5E5A2Q1), ubiI (PCA31118_04495, A0A5E5ALA6)
